# Glycerophospholipid metabolism - Auricularia subglabra
KEGG pathway adl00564
Organism: Auricularia subglabra (Eukaryotes > Fungi > Basidiomycetes > Agaricomycetes)
Projected from a reference pathway through KEGG orthologs, so not all of it need apply to this organism.
Class: Metabolism > Lipid metabolism

Phosphatidylcholine (PC) biosynthesis, PE => PC (module M00091, complete in this genome):
1. Phosphatidylethanolamine => Phosphatidyl-N-methylethanolamine. S-Adenosyl-L-methionine + Phosphatidylethanolamine <=> S-Adenosyl-L-homocysteine + Phosphatidyl-N-methylethanolamine (R02056, EC 2.1.1.17). Catalysed by phosphatidylethanolamine/phosphatidyl-N-methylethanolamine N-methyltransferase: AURDEDRAFT_114855; phosphatidylethanolamine N-methyltransferase: AURDEDRAFT_66287.
2. Phosphatidyl-N-methylethanolamine => Phosphatidyl-N-dimethylethanolamine. S-Adenosyl-L-methionine + Phosphatidyl-N-methylethanolamine <=> S-Adenosyl-L-homocysteine + Phosphatidyl-N-dimethylethanolamine (R03424, EC 2.1.1.71). Catalysed by phosphatidylethanolamine/phosphatidyl-N-methylethanolamine N-methyltransferase: AURDEDRAFT_114855.
3. Phosphatidyl-N-dimethylethanolamine => Phosphatidylcholine. S-Adenosyl-L-methionine + Phosphatidyl-N-dimethylethanolamine <=> S-Adenosyl-L-homocysteine + Phosphatidylcholine (R01320, EC 2.1.1.71). Catalysed by phosphatidylethanolamine/phosphatidyl-N-methylethanolamine N-methyltransferase: AURDEDRAFT_114855.

Phosphatidylethanolamine (PE) biosynthesis, PA => PS => PE (module M00093, complete in this genome):
1. Phosphatidate => CDP-diacylglycerol. CTP + Phosphatidate <=> Diphosphate + CDP-diacylglycerol (R01799, EC 2.7.7.41). Catalysed by phosphatidate cytidylyltransferase: AURDEDRAFT_111348.
2. CDP-diacylglycerol => Phosphatidylserine. CDP-diacylglycerol + L-Serine <=> CMP + Phosphatidylserine (R01800, EC 2.7.8.8). Catalysed by CDP-diacylglycerol---serine O-phosphatidyltransferase: AURDEDRAFT_81053.
3. Phosphatidylserine => Phosphatidylethanolamine. Phosphatidylserine <=> Phosphatidylethanolamine + CO2 (R02055, EC 4.1.1.65). Catalysed by phosphatidylserine decarboxylase: AURDEDRAFT_113883, AURDEDRAFT_187226, AURDEDRAFT_86696, AURDEDRAFT_88100, AURDEDRAFT_93603.

Phosphatidylcholine (PC) biosynthesis, choline => PC (module M00090, partly present):
1. Choline => Choline phosphate. ATP + Choline <=> ADP + Choline phosphate (R01021, EC 2.7.1.32). Catalysed by choline kinase: AURDEDRAFT_109730.
2. Choline phosphate => CDP-choline. CTP + Choline phosphate <=> Diphosphate + CDP-choline (R01890, EC 2.7.7.15). Catalysed by choline-phosphate cytidylyltransferase: AURDEDRAFT_115620.
3. CDP-choline => Phosphatidylcholine. Reaction R01321. No gene is listed for this step.

Phosphatidylethanolamine (PE) biosynthesis, ethanolamine => PE (module M00092, partly present):
1. Ethanolamine => Ethanolamine phosphate. Reaction R01468. No gene is listed for this step.
2. Ethanolamine phosphate => CDP-ethanolamine. CTP + Ethanolamine phosphate <=> Diphosphate + CDP-ethanolamine (R02038, EC 2.7.7.14). Catalysed by ethanolamine-phosphate cytidylyltransferase: AURDEDRAFT_155446.
3. CDP-ethanolamine => Phosphatidylethanolamine. CDP-ethanolamine + 1,2-Diacyl-sn-glycerol <=> CMP + Phosphatidylethanolamine (R02057, EC 2.7.8.1). Catalysed by ethanolaminephosphotransferase: AURDEDRAFT_110921, AURDEDRAFT_114773.

Further reactions:
Phosphatidylcholine => Phosphatidate. Phosphatidylcholine + H2O <=> Phosphatidate + Choline (R01310, EC 3.1.4.4). Catalysed by phospholipase D1/2: AURDEDRAFT_106009, AURDEDRAFT_115747.
Phosphatidate => 1,2-Diacyl-sn-glycerol. Phosphatidate + H2O <=> 1,2-Diacyl-sn-glycerol + Orthophosphate (R02239, EC 3.1.3.4). Catalysed by phosphatidate phosphatase LPIN: AURDEDRAFT_148555; diacylglycerol diphosphate phosphatase / phosphatidate phosphatase: AURDEDRAFT_106779, AURDEDRAFT_185320, AURDEDRAFT_68374.
1,2-Diacyl-sn-glycerol => Diacylglycerylhomoserine. 1,2-Diacyl-sn-glycerol + S-Adenosyl-L-methionine <=> Diacylglycerylhomoserine + 5'-Methylthioadenosine (R09072). Catalysed by betaine lipid synthase: AURDEDRAFT_158500.
Diacylglycerylhomoserine => Diacylglyceryl-N,N,N-trimethylhomoserine. Diacylglycerylhomoserine + 3 S-Adenosyl-L-methionine <=> Diacylglyceryl-N,N,N-trimethylhomoserine + 3 S-Adenosyl-L-homocysteine (R09073). Catalysed by betaine lipid synthase: AURDEDRAFT_158500.
1,2-Diacyl-sn-glycerol => Phosphatidate. CTP + 1,2-Diacyl-sn-glycerol <=> CDP + Phosphatidate (R09944, EC 2.7.1.174). Catalysed by diacylglycerol kinase (CTP): AURDEDRAFT_56616.
1-Acyl-sn-glycero-3-phosphocholine => Phosphatidylcholine. Acyl-CoA + 1-Acyl-sn-glycero-3-phosphocholine <=> CoA + Phosphatidylcholine (R01318, EC 2.3.1.23). Catalysed by lysophospholipid acyltransferase: AURDEDRAFT_110446.
1-Acyl-sn-glycero-3-phosphocholine => sn-Glycero-3-phosphocholine. 1-Acyl-sn-glycero-3-phosphocholine + H2O <=> sn-Glycero-3-phosphocholine + Fatty acid (R02746, EC 3.1.1.5). Catalysed by lysophospholipid hydrolase: AURDEDRAFT_134828.
Acylglycerone phosphate => 1-Acyl-sn-glycerol 3-phosphate. 1-Acyl-sn-glycerol 3-phosphate + NADP+ <=> Acylglycerone phosphate + NADPH + H+ (R02756, EC 1.1.1.101). Catalysed by 1-acylglycerone phosphate reductase: AURDEDRAFT_187034, AURDEDRAFT_188231.
1-Acyl-sn-glycerol 3-phosphate => Phosphatidate. Phosphatidate + CoA <=> 1-Acyl-sn-glycerol 3-phosphate + Acyl-CoA (R02241, EC 2.3.1.51). Catalysed by lysophosphatidate acyltransferase: AURDEDRAFT_110455; lysophospholipid acyltransferase: AURDEDRAFT_110446.
sn-Glycerol 3-phosphate <=> Glycerone phosphate. sn-Glycerol 3-phosphate + FAD <=> Glycerone phosphate + FADH2 (R00848, EC 1.1.5.3). Catalysed by glycerol-3-phosphate dehydrogenase: AURDEDRAFT_111924.
sn-Glycerol 3-phosphate => 1-Acyl-sn-glycerol 3-phosphate. sn-Glycerol 3-phosphate + Acyl-CoA <=> 1-Acyl-sn-glycerol 3-phosphate + CoA (R00851, EC 2.3.1.15). Catalysed by glycerol-3-phosphate O-acyltransferase / dihydroxyacetone phosphate acyltransferase: AURDEDRAFT_114374, AURDEDRAFT_89980.
2-Acyl-sn-glycero-3-phosphocholine => sn-Glycero-3-phosphocholine. 2-Acyl-sn-glycero-3-phosphocholine + H2O <=> sn-Glycero-3-phosphocholine + Fatty acid (R02747, EC 3.1.1.5). Catalysed by lysophospholipase II: AURDEDRAFT_110434, AURDEDRAFT_149230; lysophospholipid hydrolase: AURDEDRAFT_134828.
Phosphatidylethanolamine => Phosphatidate. Phosphatidylethanolamine + H2O <=> Ethanolamine + Phosphatidate (R02051, EC 3.1.4.4). Catalysed by phospholipase D1/2: AURDEDRAFT_106009, AURDEDRAFT_115747.
1-Acyl-sn-glycero-3-phosphoethanolamine => sn-Glycero-3-phosphoethanolamine. 1-Acyl-sn-glycero-3-phosphoethanolamine + H2O <=> Fatty acid + sn-Glycero-3-phosphoethanolamine (R03416, EC 3.1.1.5). Catalysed by lysophospholipid hydrolase: AURDEDRAFT_134828.
1-Acyl-sn-glycero-3-phosphoethanolamine => Phosphatidylethanolamine. Phosphatidylethanolamine + CoA <=> 1-Acyl-sn-glycero-3-phosphoethanolamine + Acyl-CoA (R04480, EC 2.3.1.23). Catalysed by lysophospholipid acyltransferase: AURDEDRAFT_110446.
2-Acyl-sn-glycero-3-phosphoethanolamine => sn-Glycero-3-phosphoethanolamine. 2-Acyl-sn-glycero-3-phosphoethanolamine + H2O <=> Fatty acid + sn-Glycero-3-phosphoethanolamine (R03417, EC 3.1.1.5). Catalysed by lysophospholipase II: AURDEDRAFT_110434, AURDEDRAFT_149230; lysophospholipid hydrolase: AURDEDRAFT_134828.
Phosphatidylethanolamine => Phosphatidylserine. Phosphatidylethanolamine + L-Serine <=> Phosphatidylserine + Ethanolamine (R07376, EC 2.7.8.29). Catalysed by phosphatidylserine synthase 2: AURDEDRAFT_182424.
CDP-diacylglycerol => Phosphatidylglycerophosphate. CDP-diacylglycerol + sn-Glycerol 3-phosphate <=> CMP + Phosphatidylglycerophosphate (R01801, EC 2.7.8.5). Catalysed by CDP-diacylglycerol---glycerol-3-phosphate 3-phosphatidyltransferase: AURDEDRAFT_180682.
Phosphatidylglycerophosphate => Phosphatidylglycerol. Phosphatidylglycerophosphate + H2O <=> Phosphatidylglycerol + Orthophosphate (R02029, EC 3.1.3.27). Catalysed by phosphatidylglycerophosphatase: AURDEDRAFT_186438.
Phosphatidylglycerol => 1,2-Diacyl-sn-glycerol + 1,2-Diacyl-sn-glycerol. Phosphatidylglycerol + H2O <=> 1,2-Diacyl-sn-glycerol + sn-Glycerol 3-phosphate (R02027, EC 3.1.4.-). Catalysed by phosphatidylglycerol phospholipase C: AURDEDRAFT_141684.
CDP-diacylglycerol + Phosphatidylglycerol => Cardiolipin. Phosphatidylglycerol + CDP-diacylglycerol <=> Cardiolipin + CMP (R02030, EC 2.7.8.41). Catalysed by cardiolipin synthase (CMP-forming): AURDEDRAFT_183519.
Cardiolipin => Monolysocardiolipin. Cardiolipin + H2O <=> Monolysocardiolipin + Fatty acid (R09038, EC 3.1.1.-). Catalysed by cardiolipin-specific phospholipase: AURDEDRAFT_97635.
Monolysocardiolipin => Cardiolipin. Acyl-CoA + Monolysocardiolipin <=> CoA + Cardiolipin (R09037, EC 2.3.1.-). Catalysed by monolysocardiolipin acyltransferase: AURDEDRAFT_172793.
1-Acylglycerophosphoinositol => 1-Phosphatidyl-D-myo-inositol. Acyl-CoA + 1-Acylglycerophosphoinositol <=> CoA + 1-Phosphatidyl-D-myo-inositol (R09034, EC 2.3.1.-). Catalysed by lysophospholipid acyltransferase: AURDEDRAFT_110446.
1-Acyl-sn-glycero-3-phosphoserine => Phosphatidylserine. Acyl-CoA + 1-Acyl-sn-glycero-3-phosphoserine <=> CoA + Phosphatidylserine (R09035, EC 2.3.1.-). Catalysed by lysophospholipid acyltransferase: AURDEDRAFT_110446.
1-Acyl-sn-glycero-3-phosphoglycerol => Phosphatidylglycerol. Acyl-CoA + 1-Acyl-sn-glycero-3-phosphoglycerol <=> CoA + Phosphatidylglycerol (R09036, EC 2.3.1.-). Catalysed by lysophospholipid acyltransferase: AURDEDRAFT_110446.

Other genes on the map:
AURDEDRAFT_181106: hypothetical protein [K13333; EC 3.1.1.5]

Modules complete in this genome:
Phosphatidylcholine (PC) biosynthesis, PE => PC (M00091)
Phosphatidylethanolamine (PE) biosynthesis, PA => PS => PE (M00093)
